UMP biosynthesis via salvage pathway in Glycomyces buryatensis

Class: Pyrimidine metabolism. Proteins placed by automatic annotation (unreviewed entries).

Sub-pathway: UMP from uracil
Step 1 of 1: uracil phosphoribosyltransferase (EC 2.4.2.9). Genes: upp (FAB82_01230, A0A4S8QHV6)
  UMP + diphosphate = 5-phospho-alpha-D-ribose 1-diphosphate + uracil [RHEA:13017]
